EMBL GEMs Octadecabacter arcticus 238: Amino Acid Metabolism
Organism: Octadecabacter arcticus 238
3 reactions and 3 genes.
The model file names no subsystems; reactions are grouped by the subsystem or pathway that their identifiers have in BiGG, VMH, KEGG or MetaCyc, so a group may be only a fragment of its pathway.

1. L-alanine dehydrogenase, EC 1.4.1.1
   L-Alanine + H2O + Nicotinamide adenine dinucleotide => H+ + Nicotinamide adenine dinucleotide - reduced + Ammonium + Pyruvate  (cytosol)
   Genes: WP_015493794.1

2. Ornithine transacetylase, EC 2.3.1.35
   N2-Acetyl-L-ornithine + L-Glutamate <=> N-Acetyl-L-glutamate + Ornithine  (cytosol)
   Genes: WP_015495445.1 or WP_015497298.1

3. Phosphoserine:homoserine phosphotransferase
   L-Homoserine + O-Phospho-L-serine => O-Phospho-L-homoserine + L-Serine  (cytosol)